Neuroactive ligand-receptor interaction - Chamaea fasciata (wrentit)
KEGG pathway cfai04080
Organism: Chamaea fasciata (wrentit) (Eukaryotes > Animals > Birds > Passeriformes)
The steps and any description are KEGG's general ones. This genome's genes are matched to them by orthology.
Only part of this genome's gene assignments is listed here.
Class: Environmental Information Processing > Signaling molecules and interaction

## Interactions and regulation (reference wiring, genes placed by orthology)
Key: -> activation, -| inhibition, => induced expression, =| repressed expression, --- binding, -+- dissociation, ..> indirect effect, -/- lost interaction, ... state change.
Acetylcholine -> CHRM2 group (CHRM2, CHRM3, CHRM4, CHRM5)
L-Adrenaline/L-Noradrenaline -> ADRA1A group (ADRA1A, ADRA1B, ADRA1D, ADRA2A, ADRA2C, ADRB1, ADRB2)
Dopamine -> DRD1 group (DRD1, DRD2, DRD3, DRD4, DRD5, 136293668 [DRD5])
F2/PLG -> F2R/F2RL2/F2RL3
136290490 [AVP] -> AVPR1A/AVPR1B
Anandamide/2-Arachidonoylglycerol -> CNR1
2-Acetyl-1-alkyl-sn-glycero-3-phosphocholine -> PTAFR
CRH -> CRHR1/CRHR2
LYPD6 -> CHRNA1 group (CHRNA1, CHRNA3, CHRNA4, CHRNA5, CHRNA6, CHRFAM7A, CHRNA9, CHRNA10, CHRNB2, CHRNB3, CHRNB4, CHRND, CHRNG, 136288921 [CHRNA7])
N-Acetylaspartylglutamate -> GRIN1 group (GRIN1, GRIN2A, GRIN2C, GRIN3A, GRIN3B, 136305555 [GRIN2D])
4-Aminobutanoate -> GABRA5 group (GABRA5, GABRA2, GABRA4, GABRA1, GABRA6, GABRA3, GABRB3, GABRB1, GABRB2, GABRD, GABRG3, GABRG1, GABRG2, GABRP, 136293658 [GABRP], 136300251 [GABRQ])
Acetylcholine -> CHRNA1 group
Serotonin -> HTR1F group (HTR1F, HTR1E, HTR1B, HTR1A, HTR1D, HTR2A, HTR2B, HTR2C, HTR5A, HTR6, HTR7, 136293500 [HTR5], 136290488 [HTR7])
Histamine -> HRH1/HRH2/136290930 [HRH2]
MLN -> MLNR
GCG -> GCGR/136297990 [GCGR]
GCG -> GLP2R
ATP/UTP/ADP -> P2RX3 group (P2RX3, P2RX4, P2RX5, P2RX6)
L-Glutamate -> GRIA1 group (GRIA1, GRIA2, GRIA3, GRIA4, GRIK2, GRIK3, GRIK4, GRID2, GRIN1, GRIN2A, GRIN2C, GRIN3A, GRIN3B, 136303600 [GRIK1], 136305555 [GRIN2D])
L-Aspartate -> GRIA1 group
L-Cysteate -> GRIA1 group
L-Homocysteic acid -> GRIA1 group
APELA -> APLNR
APLN -> APLNR
NPY -> NPY1R/NPY4R2/NPY5R
FSHB/CGA -> FSHR
CGA -> 136287607 [LHCGR]
Melatonin -> MTNR1A/GPR50/MTNR1B
1-Acyl-sn-glycerol 3-phosphate -> LPAR4/LPAR1
ADCYAP1 -> ADCYAP1R1
Glycine -> GLRA1/GLRA2/GLRA3
beta-Alanine -> GLRA1/GLRA2/GLRA3
Taurine -> GLRA1/GLRA2/GLRA3
N-Arachidonyldopamine -> TRPV1
C3 -> C3AR1
Bombesin -> NMBR/GRPR
PDYN -> OPRD1/OPRK1/OPRM1
Morphine -> OPRD1/OPRK1/OPRM1
Endomorphin-1/Endomorphin-2 -> OPRD1/OPRK1/OPRM1
Prostaglandin D2 -> PTGDR
Prostaglandin E2 -> PTGER2/PTGER4
Sphingosine 1-phosphate/Sphinganine 1-phosphate -> S1PR1/S1PR4
N-Oleoyldopamine -> TRPV1
Anandamide -> TRPV1
Porphyrin -> TSPO
Palmitoylethanolamide -> TRPV1
CCK -> CCKAR
136290856 [OXT] -> OXTR
SST -> SSTR2 group (SSTR2, SSTR3, SSTR4, SSTR5)
Prostaglandin F2alpha -> PTGFR
Thromboxane A2 -> TBXA2R
L-Glutamate/L-Aspartate/L-Cysteate -> GRM2 group (GRM2, GRM3, GRM4, GRM5, GRM7, GRM8, 136305864 [GRM6])
Cortisol -> NR3C1
Triiodothyronine/Thyroxine -> THRB
Adenosine -> ADORA1/ADORA2A/ADORA2B
ATP/UTP/ADP -> P2RY2 group (P2RY2, P2RY1, P2RY4, LPAR6, LPAR4, 136290169 [P2RY1], 136288688 [P2RY10])
Leukotriene C4/Leukotriene D4/Leukotriene E4 -> CYSLTR1/CYSLTR2
4-Aminobutanoate -> GABBR2/GPR156
PRL/136290171 [PRL] -> PRLR
Progesterone -> PGRMC1/PGRMC2
Progesterone -> PGRMC1/PGRMC2

## Genes
F2 (136292369): coagulation factor II (thrombin) [K01313; EC 3.4.21.5]
PLG (136286955): plasminogen [K01315; EC 3.4.21.7]
F2R (136288045): coagulation factor II (thrombin) receptor [K03914]
BDKRB2 (136292692): bradykinin receptor B2 [K03916]
C3 (136305235): complement component 3 [K03990]
C3AR1 (136285869): C3a anaphylatoxin chemotactic receptor [K04009]
CHRM2 (136289754): muscarinic acetylcholine receptor M2 [K04130]
CHRM3 (136286831): muscarinic acetylcholine receptor M3 [K04131]
CHRM4 (136292376): muscarinic acetylcholine receptor M4 [K04132]
CHRM5 (136292505): muscarinic acetylcholine receptor M5 [K04133]
ADRA1A (136302809): adrenergic receptor alpha-1A [K04135]
ADRA1B (136297389): adrenergic receptor alpha-1B [K04136]
ADRA1D (136290937): adrenergic receptor alpha-1D [K04137]
ADRA2A (136293641): adrenergic receptor alpha-2A [K04138]
ADRA2C (136290866): adrenergic receptor alpha-2C [K04140]
ADRB1 (136293834): adrenergic receptor beta-1 [K04141]
ADRB2 (136297351): adrenergic receptor beta-2 [K04142]
DRD1 (136297603): dopamine receptor D1 [K04144]
DRD2 (136300852): dopamine receptor D2 [K04145]
DRD3 (136285849): dopamine receptor D3 [K04146]
DRD4 (136291961): dopamine receptor D4 [K04147]
HRH1 (136296314): histamine receptor H1 [K04149]
136290930: histamine receptor H2 [K04150]
HRH2 (136297410): histamine receptor H2 [K04150]
HTR1F (136285795): 5-hydroxytryptamine receptor 1 [K04153]
HTR1E (136287146): 5-hydroxytryptamine receptor 1 [K04153]
HTR1B (136287183): 5-hydroxytryptamine receptor 1 [K04153]
HTR1A (136288864): 5-hydroxytryptamine receptor 1 [K04153]
HTR1D (136301405): 5-hydroxytryptamine receptor 1 [K04153]
HTR2A (136285245): 5-hydroxytryptamine receptor 2 [K04157]
HTR2B (136295105): 5-hydroxytryptamine receptor 2 [K04157]
HTR2C (136300324): 5-hydroxytryptamine receptor 2 [K04157]
136293500: 5-hydroxytryptamine receptor 5 [K04161]
HTR5A (136296111): 5-hydroxytryptamine receptor 5 [K04161]
HTR6 (136300486): 5-hydroxytryptamine receptor 6 [K04162]
136290488: 5-hydroxytryptamine receptor 7 [K04163]
HTR7 (136293983): 5-hydroxytryptamine receptor 7 [K04163]
AGTR1 (136295333): angiotensin II receptor type 1 [K04166]
AGTR2 (136288981): angiotensin II receptor type 2 [K04167]
NMBR (136286883): neuromedin B receptor [K04168]
GRPR (136285558): gastrin-releasing peptide receptor [K04169]
APLNR (136291648): apelin receptor [K04174]
CCKAR (136291021): cholecystokinin A receptor [K04194]
EDNRA (136291443): endothelin receptor type A [K04197]
MC2R (136289850): melanocortin 2 receptor [K04200]
MC3R (136298257): melanocortin 3 receptor [K04201]
MC4R (136302727): melanocortin 4 receptor [K04202]
NPY1R (136290635): neuropeptide Y receptor type 1 [K04204]
NPY4R2 (136293683): neuropeptide Y receptor type 4 [K04206]
NPY5R (136290634): neuropeptide Y receptor type 5 [K04207]
NTSR1 (136298365): neurotensin receptor 1 [K04211]
OPRD1 (136301524): delta-type opioid receptor [K04213]
OPRK1 (136288368): kappa-type opioid receptor [K04214]
OPRM1 (136286917): mu-type opioid receptor [K04215]
SSTR2 (136299151): somatostatin receptor 2 [K04218]
SSTR3 (136290286): somatostatin receptor 3 [K04219]
SSTR4 (136286434): somatostatin receptor 4 [K04220]
SSTR5 (136297860): somatostatin receptor 5 [K04221]
AVPR1A (136289404): arginine vasopressin receptor 1A [K04226]
AVPR1B (136301127): arginine vasopressin receptor 1B [K04227]
OXTR (136296457): oxytocin receptor [K04229]
F2RL2 (136288044): coagulation factor II (thrombin) receptor-like 2 [K04235]
F2RL3 (136302171): coagulation factor II (thrombin) receptor-like 3 [K04236]
HCRTR2 (136287828): hypocretin (orexin) receptor 2 [K04239]
136299101: urotensin 2 receptor [K04241]
UTS2R (136299122): urotensin 2 receptor [K04241]
FSHR (136286471): follicle stimulating hormone receptor [K04247]
136287607: lutropin-choriogonadotropic hormone receptor [K04248]
PTGER2 (136292856): prostaglandin E receptor 2 [K04259]
PTGER4 (136288841): prostaglandin E receptor 4 [K04261]
PTGFR (136294646): prostaglandin F receptor [K04262]
TBXA2R (136302194): thromboxane A2 receptor [K04264]
ADORA1 (136301183): adenosine receptor A1 [K04265]
ADORA2A (136298670): adenosine receptor A2a [K04266]
ADORA2B (136299811): adenosine receptor A2b [K04267]
P2RY2 (136303860): P2Y purinoceptor 2 [K04269]
136290169: P2Y purinoceptor 1 [K04270]
P2RY1 (136295200): P2Y purinoceptor 1 [K04270]
P2RY4 (136288678): P2Y purinoceptor 4 [K04271]
LPAR6 (136285238): lysophosphatidic acid receptor 6 [K04273]
136288688: P2Y purinoceptor 10 [K04274]
LPAR4 (136288689): lysophosphatidic acid receptor 4 [K04275]
CNR1 (136287135): cannabinoid receptor 1 [K04277]
PTAFR (136301512): platelet-activating factor receptor [K04279]
136298495: thyrotropin-releasing hormone receptor [K04282]
TRHR (136301459): thyrotropin-releasing hormone receptor [K04282]
MTNR1A (136291122): melatonin receptor type 1A [K04285]
GPR50 (136300305): melatonin receptor type 1A [K04285]
MTNR1B (136285894): melatonin receptor type 1B [K04286]
S1PR1 (136294537): sphingosine 1-phosphate receptor 1 [K04288]
LPAR1 (136288385): lysophosphatidic acid receptor 1 [K04289]
S1PR4 (136302209): sphingosine 1-phosphate receptor 4 [K04293]
MAS1 (136287730): proto-oncogene Mas [K04303]
RXFP1 (136291217): relaxin family peptide receptor 1 [K04306]
136291945: prolactin releasing hormone receptor [K04314]
PRLHR (136293627): prolactin releasing hormone receptor [K04314]
136299307: melanin-concentrating hormone receptor 1 [K04320]
CYSLTR1 (136288998): cysteinyl leukotriene receptor 1 [K04322]
CYSLTR2 (136285949): cysteinyl leukotriene receptor 2 [K04323]
PTGDR (136291863): prostaglandin D2 receptor [K04332]
CRHR1 (136301893): corticotropin releasing hormone receptor 1 [K04578]
CRHR2 (136299746): corticotropin releasing hormone receptor 2 [K04579]
GLP2R (136299342): glucagon-like peptide 2 receptor [K04582]
136297990: glucagon receptor [K04583]
GCGR (136299127): glucagon receptor [K04583]
GHRHR (136296784): growth hormone releasing hormone receptor [K04584]
ADCYAP1R1 (136299784): pituitary adenylate cyclase-activating polypeptide type I receptor [K04587]
SCTR (136293492): secretin receptor [K04588]
GRM5 (136285035): metabotropic glutamate receptor 5 [K04604]
GRM2 (136296352): metabotropic glutamate receptor 2 [K04605]
GRM3 (136289218): metabotropic glutamate receptor 3 [K04606]
GRM4 (136301004): metabotropic glutamate receptor 4 [K04607]
136305864: metabotropic glutamate receptor 6 [K04608]
GRM7 (136296541): metabotropic glutamate receptor 7 [K04609]
GRM8 (136289311): metabotropic glutamate receptor 8 [K04610]
GABBR2 (136290543): gamma-aminobutyric acid type B receptor [K04615]
GPR156 (136284856): gamma-aminobutyric acid type B receptor-like [K04617]
CHRNA1 (136292978): nicotinic acetylcholine receptor alpha-1 [K04803]
CHRNA3 (136296680): nicotinic acetylcholine receptor alpha-3 [K04805]
CHRNA4 (136298312): nicotinic acetylcholine receptor alpha-4 [K04806]
CHRNA5 (136296679): nicotinic acetylcholine receptor alpha-5 [K04807]
CHRNA6 (136288435): nicotinic acetylcholine receptor alpha-6 [K04808]
136288921: nicotinic acetylcholine receptor alpha-7 [K04809]
CHRFAM7A (136296688): nicotinic acetylcholine receptor alpha-7 [K04809]
CHRNA9 (136290576): nicotinic acetylcholine receptor alpha-9 [K04810]
CHRNA10 (136286154): nicotinic acetylcholine receptor alpha-10 [K04811]
CHRNB2 (136303131): nicotinic acetylcholine receptor beta-2 [K04813]
CHRNB3 (136288436): nicotinic acetylcholine receptor beta-3 [K04814]
CHRNB4 (136296674): nicotinic acetylcholine receptor beta-4 [K04815]
CHRND (136295374): nicotinic acetylcholine receptor delta [K04816]
CHRNG (136295375): nicotinic acetylcholine receptor gamma [K04818]
LEPR (136305131): leptin receptor [K05062]
GHR (136288213): growth hormone receptor [K05080]
PRLR (136288834): prolactin receptor [K05081]
GABRA5 (136285407): gamma-aminobutyric acid receptor subunit alpha [K05175]
GABRA2 (136291061): gamma-aminobutyric acid receptor subunit alpha [K05175]
GABRA4 (136291063): gamma-aminobutyric acid receptor subunit alpha [K05175]
GABRA1 (136297161): gamma-aminobutyric acid receptor subunit alpha [K05175]
GABRA6 (136297179): gamma-aminobutyric acid receptor subunit alpha [K05175]
GABRA3 (136300269): gamma-aminobutyric acid receptor subunit alpha [K05175]
GABRB3 (136285406): gamma-aminobutyric acid receptor subunit beta [K05181]
GABRB1 (136291064): gamma-aminobutyric acid receptor subunit beta [K05181]
GABRB2 (136297158): gamma-aminobutyric acid receptor subunit beta [K05181]
GABRD (136300573): gamma-aminobutyric acid receptor subunit delta [K05184]
GABRG3 (136285405): gamma-aminobutyric acid receptor subunit gamma [K05186]
GABRG1 (136291062): gamma-aminobutyric acid receptor subunit gamma [K05186]
GABRG2 (136297162): gamma-aminobutyric acid receptor subunit gamma [K05186]
136293658: gamma-aminobutyric acid receptor subunit pi [K05189]
GABRP (136297222): gamma-aminobutyric acid receptor subunit pi [K05189]
136300251: gamma-aminobutyric acid receptor subunit theta [K05192]
GLRA1 (136297218): glycine receptor alpha-1 [K05193]
GLRA2 (136285545): glycine receptor alpha-2 [K05194]
GLRA3 (136291164): glycine receptor alpha-3 [K05195]
GRIA1 (136297556): glutamate receptor 1 [K05197]
GRIA2 (136291220): glutamate receptor 2 [K05198]
GRIA3 (136300310): glutamate receptor 3 [K05199]
GRIA4 (136285079): glutamate receptor 4 [K05200]
136303600: glutamate receptor, ionotropic kainate 1 [K05201]
GRIK2 (136287097): glutamate receptor, ionotropic kainate 2 [K05202]
GRIK3 (136301381): glutamate receptor, ionotropic kainate 3 [K05203]
GRIK4 (136300734): glutamate receptor, ionotropic kainate 4 [K05204]
GRID2 (136291368): glutamate receptor delta-2 subunit [K05207]
GRIN1 (136299713): glutamate receptor ionotropic, NMDA 1 [K05208]
GRIN2A (136297641): glutamate receptor ionotropic, NMDA 2A [K05209]
GRIN2C (136299084): glutamate receptor ionotropic, NMDA 2C [K05211]
136305555: glutamate receptor ionotropic, NMDA 2D [K05212]
GRIN3A (136288565): glutamate receptor ionotropic, NMDA 3A [K05213]
GRIN3B (136302351): glutamate receptor ionotropic, NMDA 3B [K05214]
P2RX3 (136291982): P2X purinoceptor 3 [K05217]
P2RX4 (136298822): P2X purinoceptor 4 [K05218]
P2RX5 (136299839): P2X purinoceptor 5 [K05219]
P2RX6 (136298635): P2X purinoceptor 6 [K05221]
TRPV1 (136300062): transient receptor potential cation channel subfamily V member 1 [K05222]
APLN (136300209): apelin [K05225]
CCK (136286389): cholecystokinin [K05226]
NPY (136296510): neuropeptide Y [K05232]
SST (136295364): somatostatin [K05237]
TAC1 (136297242): tachykinin 1 [K05239]
136290490: arginine vasopressin [K05242]
136290856: oxytocin-neurophysin 1 [K05243]
GAL (136291734): galanin [K05244]
FSHB (136291673): follitropin subunit beta [K05250]
TSHB (136301086): thyrotropin subunit beta [K05251]
CRH (136287811): corticotropin-releasing hormone [K05256]
GCG (136293360): glucagon [K05259]
ADCYAP1 (136289215): pituitary adenylate cyclase-activating polypeptide [K05262]
VIP (136286927): vasoactive intestinal peptide [K05264]
MLN (136301227): motilin [K05265]
MLNR (136285234): motilin receptor [K05266]
136290171: prolactin [K05439]
PRL (136296441): prolactin [K05439]
TSPO (136289669): translocator protein [K05770]
NR3C1 (136297388): glucocorticoid receptor [K05771]
DRD5 (136290965): dopamine receptor D5 [K05840]
136293668: dopamine receptor D5 [K05840]
THRB (136295750): thyroid hormone receptor beta [K08362]
RXFP3 (136288829): relaxin family peptide receptor 3 [K08397]
CGA (136287800): glycoprotein hormones alpha chain [K08522]
PDYN (136298243): proenkephalin B (prodynorphin) [K15840]
PGRMC1 (136288626): membrane-associated progesterone receptor component [K17278]
PGRMC2 (136291501): membrane-associated progesterone receptor component [K17278]
APELA (136290631): apelin receptor early endogenous ligand [K25355]
LYPD6 (136293545): Ly-6/uPAR domain-containing protein 6 [K25367]
NMS (136286051): neuromedin S [K25690]
